EMBL GEMs Gordonia rhizosphera NBRC 16068: Exchange and demand reactions
Organism: Gordonia rhizosphera NBRC 16068
136 reactions.

Boundary reactions, extracellular space, both ways: D-Glucose; H2O; H+; 2-Phosphoglycolate; L-Leucine; 3 Hydroxyphenylacetic acid; 3-Methylbutanoic acid; 4-Hydroxybenzoate; L-Alanine; Chloride; L-alanine-D-glutamate-meso-2,6-diaminoheptanedioate-D-alanine; 5-Methylthio-D-ribose; L-Arabinose; L Arabinitol; 4-Aminobutanoate; Acetaldehyde; Choline; Phosphate; Acetyl-cystine-bimane; Adenosine; Inosine; Ammonium; L-Malate; L-Cysteine; D-Alanine; L-Glutamine; L-Threonine; L-Arginine; Allantoin; Cys-Gly; Maltose; N-Acetyl-D-glucosamine(anhydrous)N-Acetylmuramic acid; D Arabinose; Fe3+; L-Lysine; Ornithine; Arsenite; Arsenate; Potassium; L-Proline; Beta-Alanine; Cellobiose; Methanol; Alpha Methyl D glucoside; Beta Methylglucoside; Bimane; Benzoate; Calcium; Choline sulfate; Citrate; Magnesium; Mn2+; Co2+; Zinc; Succinate; Formate; CO2; Carbon monoxide; L-Carnitine; Cytosine; Cu2+; Cyanate; O2; L-Glutamate; Cytidine; Diacetyl; Deoxyadenosine; Decanoate (n-C10:0); D-Lactate; D-Galacturonate; Ethanolamine; Fe2+; Enterochelin; Formamide; D-Fructose; Fumarate; Glycerophosphoglycerol; D-Galactose; Reduced glutathione; D-Glucarate; D-Glucuronate; Glycine betaine; (R)-Glycerate; Guanosine; Guanine; Hydrogen sulfide; 3-hydroxycinnamic acid; Protoheme; Hexanesulfonate; L-Histidine; 4-Hydroxyphenylacetate; 3-(3-hydroxy-phenyl)propionate; Hypoxanthine; Taurine; Indole 3 acetaldehyde; L-Idonate; L-Isoleucine; Myo-Inositol; Lactose; L-Lactate; Maltoheptaose; Molybdate; Nitrite; Nitric oxide; Uridine; Undecaprenyl diphosphate galactose-rhamnose-mannose-abequose-acetyl; Octanoate (n-C8:0); Phenylacetic acid; (R)-Pantothenate; Propionate (n-C3:0); L-Prolinylglycine; Putrescine; P-methyltoluene; Sulfate; Urate; L-Valine; Raffinose; Spermidine; D-Ribose; L-Rhamnose; Salmochelin-S4; D-Sorbitol; Shikimate; Sulfur; D-tartrate; Trehalose; Thiosulfate; Uracil; Vanillin; Vanillate; Xanthine; Xanthosine; D-Xylose.

Boundary reactions, cytosol, leaves the system: 4-Hydroxy-benzyl alcohol; Bis-molybdopterin guanine dinucleotide; Siroheme.